MapMan bin: Protein translocation > endoplasmic reticulum > co-translational insertion system > Sec61 subcomplex > subunit beta
Species: Cenchrus purpureus
Database: MapMan bin assignment (PLAZA 5.0)
Identifier: 23.3.1.3.2
Parent bin: Protein translocation > endoplasmic reticulum > co-translational insertion system > Sec61 subcomplex

Genes assigned to this bin (7):
GWHGAORA005719, GWHGAORA010850, GWHGAORA029132, GWHGAORA032650, GWHGAORA043161, GWHGAORA043684, GWHGAORA057330
